Organism: Miscanthus sinensis
Source: MapMan bin assignment (PLAZA 5.0)

Genes assigned to this bin (2):
- Misin18G257500
- Misin19G229500

MapMan bin: Cell cycle organisation > mitosis and meiosis > meiotic recombination > meiotic double strand break initiation > meiotic topoisomerase-VI complex > component b/MTOP6b
Identifier: 13.3.5.2.1.2
Parent bin: Cell cycle organisation > mitosis and meiosis > meiotic recombination > meiotic double strand break initiation > meiotic topoisomerase-VI complex
